Organism: Mimulus guttatus
Source: MguttatusCyc enzyme list, placed on PMN pathways by enzyme name (computationally predicted pathway/genome database)

Reaction steps:
1. a ceramide + H2O => a sphingoid base + a fatty acid (EC 3.5.1.23)
   no enzyme is linked to this step in the database
2. a sphingoid base + ATP => a sphingoid 1-phosphate + ADP + H+ (EC 2.7.1.91)
   enzyme: sphingoid base kinase, encoded by Migut.I00179, Migut.M01205, Migut.N01853
3. a sphingoid 1-phosphate => O-phosphoethanolamine + an aldehyde
   no enzyme is linked to this step in the database

Genes (3): Migut.I00179, Migut.M01205, Migut.N01853

Pathway name: ceramide degradation

Identifier: PWY-6483
Pathway class: Fatty Acid and Lipid Degradation
Evidence in the reference record: computational

Summary (from the reference record of this pathway):
General Background Sphingolipids are ubiquitous cell components present in eukaryotes and bacteria. A sphingolipid molecule is typically composed of a long-chain base (LCB, also known as sphingoid base), an amide linked fatty acyl chain, and a polar head. Ceramides (without a polar head group), glycosylceramides, and glycosylinositolphosphoceramides (GIPCs) are the predominant plant sphingolipids. Sphingomyelin, with phosphocholine as the polar head group, is the major sphingolipid in animals. Yeast contains predominantly inositolphosphoceramides (reviewed in [PMID 20028469]. Some physiological roles of sphingolipids have been determined. Ceramides have been well known as inducers of programmed cell death in animal cells, and the same role was evidenced in plants (reviewed in [PMID 20028469]). In plants, GIPCs are involved in maintaining Golgi and ER integrity, in symbiosis, and function as GPI anchors for proteins (reviewed in [PMID 20028469]). Glycosylsphingolipids play roles in increasing plasma membrane stability, reducing ion permeability and pathogenesis. They were also implicated in chilling and freezing tolerance, as well as drought tolerance in plants (reviewed in [PMID 20028469]). Free LCBs (sphingoids) and phosphorylated LCBs (LCB-Ps, sphingoid 1-phosphates) were implicated as mediators of cellular responses. Like ceramides, LCBs were shown to promote programmed cell death in mammalian and plant cells. LCB-Ps were shown to be signaling intermediates in various cellular responses such as proliferation, differentiation, and cytoskeleton organization (reviewed in [PMID 20028469]). About This Pathway Ceramides are degraded by ceramidases. Ceramidases hydrolyze the N-acyl linkage between the long chain bases and the fatty acyl moieties. Ceramidases have been well characterized from human, yeast and a number of other organisms. The only characterized plant ceramidase is a rice ceramidase which however did not act with any of the predominant plant ceramides in vitro [PMID 18547394]. Expressing the rice ceramidase in a yeast mutant increased the yeast endogenous phytoceramide level, which indicated a reverse ceramidase activity of the rice enzyme. The in planta role of this plant ceramidase is unclear. Free long chain bases liberated from ceramides are further degraded into corresponding aldehydes and a phosphorylethanolamine via the intermediate long chain base 1-phosphates.
